Organism: Cenchrus purpureus
Source: MapMan bin assignment (PLAZA 5.0)

Genes assigned to this bin (3):
- GWHGAORA044913
- GWHGAORA044923
- GWHGAORA031486

MapMan bin: Protein homeostasis > proteolysis > serine-type peptidase activities > chloroplast Clp-type protease complex > adaptor component ClpF
Identifier: 19.4.2.9.7
Parent bin: Protein homeostasis > proteolysis > serine-type peptidase activities > chloroplast Clp-type protease complex
